One subsystem of Gut microbiome atlas model msp_1008, a genome-scale metabolic model of unclassified ML615J-28 Tenericutes (metagenomic species pangenome msp_1008): 9 reactions.
The model file names no subsystems; reactions are grouped by the subsystem or pathway that their identifiers have in BiGG, VMH, KEGG or MetaCyc, so a group may be only a fragment of its pathway.

1. 4-Hydroxy-2-oxoglutarate glyoxylate-lyase, EC 4.1.3.16, 4.1.1.3, 4.1.2.14
   4-Hydroxy-2-oxoglutarate -> Pyruvate + Glyoxalate  (cytosol)

2. Glycolate:NADP+ oxidoreductase, EC 1.1.1.79, 1.1.1.26
   NADPH + Glyoxalate + H+ -> NADP + Glycolate  (cytosol)

3. (S)-2-Hydroxy-acid:oxygen 2-oxidoreductase, EC 1.1.3.15
   O2 + Glycolate -> H2O2 + Glyoxalate  (cytosol)

4. Glycolate:NAD+ oxidoreductase, EC 1.1.1.26, 1.1.1.29
   NADH + Glyoxalate + H+ -> NAD + Glycolate  (cytosol)

5. Formate:NAD+ oxidoreductase, EC 1.2.1.2
   NAD + Formate -> NADH + CO2  (cytosol)

6. glycine synthase, EC 2.1.2.10
   NAD + Glycine + Tetrahydrofolate <-> NADH + CO2 + NH3 + 5-10-Methylenetetrahydrofolate  (cytosol)

7. 2-Phosphoglycolate phosphohydrolase, EC 3.1.3.18
   H2O + 2-Phosphoglycolate -> Phosphate + H+ + Glycolate  (cytosol)

8. Glycol:NAD+ oxidoreductase, EC 1.1.1.77
   NAD + 1,2-Ethanediol <-> NADH + H+ + Glycolaldehyde  (cytosol)

9. L-Glutamate:ferredoxin oxidoreductase (transaminating), EC 1.4.7.1
   2-Oxoglutarate + L-Glutamine + 2 H+ + 2 Reducedferredoxin -> 2 L-Glutamate + 2 Oxidizedferredoxin  (cytosol)

Subsystem: Glyoxylate and dicarboxylate metabolism